Porphyrin metabolism - Lentibacter algarum
KEGG pathway lalg00860
Organism: Lentibacter algarum (Prokaryotes > Bacteria > Alphaproteobacteria > Lentibacter)
Derived from the reference map by orthology, which does not show that the pathway is active here.
Class: Metabolism > Metabolism of cofactors and vitamins

Heme biosynthesis, plants and bacteria, glutamate => heme (module M00121, partly present):
1) L-Glutamate => L-Glutamyl-tRNA(Glu). tRNA(Glu) + L-Glutamate + ATP <=> L-Glutamyl-tRNA(Glu) + Diphosphate + AMP (R05578, EC 6.1.1.17). Catalysed by glutamyl-tRNA synthetase: gltX1 (LentiSH36_01153), gltX2 (LentiSH36_01858).
2) L-Glutamyl-tRNA(Glu) => (S)-4-Amino-5-oxopentanoate. Reaction R04109. No gene is listed for this step.
3) (S)-4-Amino-5-oxopentanoate => 5-Aminolevulinate. Reaction R02272. No gene is listed for this step.
4) 5-Aminolevulinate => Porphobilinogen. 2 5-Aminolevulinate <=> Porphobilinogen + 2 H2O (R00036, EC 4.2.1.24). Catalysed by porphobilinogen synthase: hemB (LentiSH36_01287).
5) Porphobilinogen => Hydroxymethylbilane. 4 Porphobilinogen + H2O <=> Hydroxymethylbilane + 4 Ammonia (R00084, EC 2.5.1.61). Catalysed by hydroxymethylbilane synthase: LentiSH36_00054.
6) Hydroxymethylbilane => Uroporphyrinogen III. Hydroxymethylbilane <=> Uroporphyrinogen III + H2O (R03165, EC 4.2.1.75). Catalysed by uroporphyrinogen-III synthase: LentiSH36_02733.
7) Uroporphyrinogen III => Coproporphyrinogen III. Uroporphyrinogen III <=> Coproporphyrinogen III + 4 CO2 (R03197, EC 4.1.1.37). Catalysed by uroporphyrinogen decarboxylase: hemE (LentiSH36_00053).
8) Coproporphyrinogen III => Protoporphyrinogen IX. Coproporphyrinogen III + Oxygen <=> Protoporphyrinogen IX + 2 CO2 + 2 H2O (R03220, EC 1.3.3.3). Catalysed by coproporphyrinogen III oxidase: hemF (LentiSH36_00051). Alternatively: Coproporphyrinogen III + 2 S-Adenosyl-L-methionine <=> Protoporphyrinogen IX + 2 CO2 + 2 L-Methionine + 2 5'-Deoxyadenosine (R06895, EC 1.3.98.3). Catalysed by oxygen-independent coproporphyrinogen III oxidase: hemN1 (LentiSH36_02443).
9) Protoporphyrinogen IX => Protoporphyrin. Protoporphyrinogen IX + 3 Acceptor <=> Protoporphyrin + 3 Reduced acceptor (R12605, EC 1.3.99.-). Catalysed by protoporphyrinogen IX oxidase: LentiSH36_02783.
10) Protoporphyrin => Heme. Protoporphyrin + Fe2+ <=> Heme + 2 H+ (R00310, EC 4.98.1.1). Catalysed by protoporphyrin/coproporphyrin ferrochelatase: hemH (LentiSH36_02894).

Siroheme biosynthesis, glutamyl-tRNA => siroheme (module M00846, partly present):
1) L-Glutamyl-tRNA(Glu) => (S)-4-Amino-5-oxopentanoate. Reaction R04109. No gene is listed for this step.
2) (S)-4-Amino-5-oxopentanoate => 5-Aminolevulinate. Reaction R02272. No gene is listed for this step.
3) 5-Aminolevulinate => Porphobilinogen. Reaction R00036 (hemB), as in step 4 of module M00121.
4) Porphobilinogen => Hydroxymethylbilane. Reaction R00084 (LentiSH36_00054), as in step 5 of module M00121.
5) Hydroxymethylbilane => Uroporphyrinogen III. Reaction R03165 (LentiSH36_02733), as in step 6 of module M00121.
6) Uroporphyrinogen III => Precorrin 2. 2 S-Adenosyl-L-methionine + Uroporphyrinogen III <=> 2 S-Adenosyl-L-homocysteine + Precorrin 2 (R03194, EC 2.1.1.107). Catalysed by uroporphyrin-III C-methyltransferase / precorrin-2 dehydrogenase / sirohydrochlorin ferrochelatase: cobA2 (LentiSH36_01451).
7) Precorrin 2 => Sirohydrochlorin. Precorrin 2 + NAD+ <=> Sirohydrochlorin + NADH + H+ (R03947, EC 1.3.1.76). Catalysed by uroporphyrin-III C-methyltransferase / precorrin-2 dehydrogenase / sirohydrochlorin ferrochelatase: cobA2.
8) Sirohydrochlorin => Siroheme. Siroheme + 2 H+ <=> Fe2+ + Sirohydrochlorin (R02864, EC 4.99.1.4). Catalysed by uroporphyrin-III C-methyltransferase / precorrin-2 dehydrogenase / sirohydrochlorin ferrochelatase: cobA2.

Further reactions:
- Cobalt-precorrin 6 => Cobalt-dihydro-precorrin 6. Cobalt-precorrin 6 + NADH + H+ <=> Cobalt-dihydro-precorrin 6 + NAD+ (R05812, EC 1.3.1.106). Catalysed by precorrin-6A/cobalt-precorrin-6A reductase: cobK (LentiSH36_01595).
- Precorrin 6X => Precorrin 6Y. Precorrin 6Y + NADP+ <=> Precorrin 6X + NADPH + H+ (R05150, EC 1.3.1.54). Catalysed by precorrin-6A/cobalt-precorrin-6A reductase: cobK.
- Hydrogenobyrinate a,c diamide => Cob(II)yrinate a,c diamide. Hydrogenobyrinate a,c diamide + Cobalt ion + ATP + H2O <=> Cob(II)yrinate a,c diamide + Orthophosphate + ADP + H+ (R05227, EC 6.6.1.2). Catalysed by cobaltochelatase CobS: cobS (LentiSH36_01673); cobaltochelatase CobT: cobT2 (LentiSH36_01674).
- Cob(II)yrinate a,c diamide => Adenosyl cobyrinate a,c diamide. 2 ATP + 2 Cob(II)yrinate a,c diamide + [Reduced NADPH---hemoprotein reductase] <=> 2 Triphosphate + 2 Adenosyl cobyrinate a,c diamide + [Oxidized NADPH---hemoprotein reductase] (R12184, EC 2.5.1.17). Catalysed by cob(I)alamin adenosyltransferase: LentiSH36_01951; cob(I)alamin adenosyltransferase: cobO (LentiSH36_02676).
- Adenosyl cobyrinate a,c diamide => Adenosyl cobyrinate hexaamide. Adenosyl cobyrinate a,c diamide + 4 L-Glutamine + 4 ATP + 4 H2O <=> Adenosyl cobyrinate hexaamide + 4 L-Glutamate + 4 Orthophosphate + 4 ADP (R05225, EC 6.3.5.10). Catalysed by adenosylcobyric acid synthase: cobQ (LentiSH36_02164).
- Coproporphyrin III => Fe-coproporphyrin III. Fe-coproporphyrin III + 2 H+ <=> Coproporphyrin III + Fe2+ (R11329, EC 4.99.1.9). Catalysed by protoporphyrin/coproporphyrin ferrochelatase: hemH.
- Glycine => 5-Aminolevulinate. Succinyl-CoA + Glycine <=> 5-Aminolevulinate + CoA + CO2 (R00830, EC 2.3.1.37). Catalysed by 5-aminolevulinate synthase: hemA (LentiSH36_01572).
- Cob(I)yrinate a,c diamide => Adenosyl cobyrinate a,c diamide. Cob(I)yrinate a,c diamide + ATP <=> Adenosyl cobyrinate a,c diamide + Triphosphate (R05220, EC 2.5.1.17). Catalysed by cob(I)alamin adenosyltransferase: LentiSH36_01951; cob(I)alamin adenosyltransferase: cobO.
- Uroporphyrinogen I => Coproporphyrinogen I. Uroporphyrinogen I <=> Coproporphyrinogen I + 4 CO2 (R04972, EC 4.1.1.37). Catalysed by uroporphyrinogen decarboxylase: hemE.
- Heme => Heme O. Heme + H2O + trans,trans-Farnesyl diphosphate <=> Heme O + Diphosphate (R07411, EC 2.5.1.141). Catalysed by heme o synthase: ctaB (LentiSH36_00301).
- Heme O => Heme A. Heme O + H2O + 2 Acceptor <=> Heme A + 2 Reduced acceptor (R07412, EC 1.17.99.9). Catalysed by heme a synthase: ctaA (LentiSH36_01292).
- Cob(I)alamin => Cobamide coenzyme. ATP + Cob(I)alamin <=> Triphosphate + Cobamide coenzyme (R01492, EC 2.5.1.17). Catalysed by cob(I)alamin adenosyltransferase: LentiSH36_01951; cob(I)alamin adenosyltransferase: cobO.
- Cobinamide => Adenosyl cobinamide. ATP + Cobinamide <=> Triphosphate + Adenosyl cobinamide (R07268, EC 2.5.1.17). Catalysed by cob(I)alamin adenosyltransferase: LentiSH36_01951; cob(I)alamin adenosyltransferase: cobO.
